Molybdopterin biosynthesis in Prauserella muralis

Class: Cofactor biosynthesis. Proteins placed by automatic annotation (unreviewed entries).

Member: molybdopterin molybdotransferase (EC 2.10.1.1). Genes: BAY60_00025 (A0A2V4B8L3), BAY60_00905 (A0A2V4BBF8)
  adenylyl-molybdopterin + molybdate = Mo-molybdopterin + AMP + H(+) [RHEA:35047]
Member: GTP 3',8-cyclase (EC 4.1.99.22). Genes: moaA (BAY60_00730, A0A2V4BA52)
  GTP + AH2 + S-adenosyl-L-methionine = (8S)-3',8-cyclo-7,8-dihydroguanosine 5'-triphosphate + 5'-deoxyadenosine + L-methionine + A + H(+) [RHEA:49576]
Member: cyclic pyranopterin monophosphate synthase (EC 4.6.1.17). Genes: BAY60_00755 (A0A2V4BDN5)
  (8S)-3',8-cyclo-7,8-dihydroguanosine 5'-triphosphate = cyclic pyranopterin phosphate + diphosphate [RHEA:49580]
Other members. Genes: BAY60_00750 (A0A2V4BJW0)
